# Vesicle trafficking > ER export trafficking > Coat protein II (COPII) coatomer machinery > coat protein complex > Sec23/24 cargo adaptor subcomplex > component Sec24

Organism: Brassica rapa
Source: MapMan bin assignment (PLAZA 5.0)

Genes assigned to this bin (5):
- BraA03t12687Z
- BraA06t25293Z
- BraA05t22837Z
- BraA01t00541Z
- BraA01t04397Z

Identifier: 22.1.1.1.3.2
Parent bin: Vesicle trafficking > ER export trafficking > Coat protein II (COPII) coatomer machinery > coat protein complex > Sec23/24 cargo adaptor subcomplex
